Organism: Setaria viridis
Source: MapMan bin assignment (PLAZA 5.0)

Genes assigned to this bin (2):
- LOC117839488 (uncharacterized LOC117839488)
- LOC117844954 (uncharacterized LOC117844954)

MapMan bin: Protein biosynthesis > ribosome biogenesis > small ribosomal subunit (SSU) > SSU proteome > component RPS2
Identifier: 17.1.3.1.2
Parent bin: Protein biosynthesis > ribosome biogenesis > small ribosomal subunit (SSU) > SSU proteome
